Solute transport > carrier-mediated transport > ZIP family > metal cation transporter (IAR)
Tarenaya hassleriana, MapMan bin assignment (PLAZA 5.0)

Identifier: 24.2.11.3
Parent bin: Solute transport > carrier-mediated transport > ZIP family

Genes assigned to this bin (1):
- THA.LOC104821909
